Adherens junctions interactions

Organism: Gallus gallus
Source: Reactome R-GGA-418990; GO: adherens junction organization (GO:0034332)

Inferred computationally, by protein orthology, from the curated human pathway; names of forms and residue numbers follow that pathway's proteins.

References, PMID: 19081036, 18365233, 17854762, 16025097

Part of: Cell-cell junction organization
Contains the pathways:
- Nectin/Necl trans heterodimerization
- Activation of STAT3 by cadherin engagement
- Regulation of Homotypic Cell-Cell Adhesion

Steps, following the curated links (steps without a link are placed after those that make their inputs):

1. Cis-homodimerization of nectins
Reaction: 2 Nectin => Nectin cis-homodimer
Location: plasma membrane
Where:
  Nectin = any of NECTIN1, NECTIN3, LOC101750739
  Nectin cis-homodimer = complex of 2 Nectin
References, PMID: 17942295, 9845526
Next: step 2

2. Transhomodimerization of Nectins
Reaction: 2 Nectin cis-homodimer [plasma membrane] => Nectin trans homodimer [cell junction]
Where:
  Nectin trans homodimer = complex of 2 Nectin cis-homodimer
References, PMID: 18593353, 17942295, 9845526, 10225955

3. Connection of adjacent cells through calcium-dependent trans-dimerization of cadherin
Reaction: 2 Classic Cadherin [plasma membrane] + 2 Ca2+ [plasma membrane] => Cadherin trans-homodimer [cell junction]
Where:
  Classic Cadherin = any of CDH1(155-882), CDH2, CDH12, CDH5, CDH10, CDH11(54-796), CDH13, CDH15, CDH18, CDH3, CDH4, CDH6, CDH7, CDH8, CDH9, CDH17
  Cadherin trans-homodimer = complex of 2 Classic Cadherin
References, PMID: 9219219, 17158740, 17539752, 16025097

4. Interaction of cadherin with Beta/gamma catenin, alpha catenin and p120 catenin
Reaction: Classic Cadherin + CTNND1 + Beta-catenin/gamma catenin + CTNNA1 => Cadherin:Catenin complex
Location: plasma membrane
Where:
  Beta-catenin/gamma catenin = any of beta-catenin, JUP
  beta-catenin = any of CTNNB1
  Cadherin:Catenin complex = complex of Classic Cadherin, CTNND1, Beta-catenin/gamma catenin, CTNNA1
References, PMID: 17158740, 18093941, 17005550, 16325583, 7806582, 16025097

5. ANG binds F-actin
Reaction: F-actin [plasma membrane] + Homologues of ANG [extracellular region] => F-actin:ANG [plasma membrane]
Where:
  Homologues of ANG = any of A0A8V0X6Y3(25-147), ANG, ANG (RSFR)
  F-actin:ANG = complex of Homologues of ANG, F-actin
References, PMID: 25372031, 19354288

6. Interaction of Nectins with Afadin
Reaction: AFDN [cytosol] + Nectin [plasma membrane] => Nectin:afadin [plasma membrane]
Where:
  Nectin:afadin = complex of AFDN, Nectin
References, PMID: 12456712, 18648374, 10225955

7. Transhomodimerization of Nectin-like (Necl) proteins
Reaction: 2 Necl-1/Necl-2/Necl-3 homodimer [plasma membrane] => Necl-1/Necl-2/Necl-3 trans homodimer [cell junction]
Where:
  Necl-1/Necl-2/Necl-3 homodimer = any of Necl-1 dimer, Necl-2 dimer, Necl-3 dimer
  Necl-1 dimer = complex of 2 CADM3
  Necl-2 dimer = complex of 2 CADM1
  Necl-3 dimer = complex of 2 CADM2
  Necl-1/Necl-2/Necl-3 trans homodimer = complex of 2 Necl-1/Necl-2/Necl-3 homodimer
References, PMID: 15363801, 16467305, 17967169, 12050160, 17942295, 18648374

Genes (sub-pathways included) (148): 6881, 7999, 9093, A0A8V0X6Y3, A0A8V0YLZ9, ADAM19, ADAM33, ADRM1, AFDN, AMOT, ANG, ANGPTL4, ARHGAP33, ARHGEF4, BANP, BIRC2, BIRC8, CADM1, CADM2, CADM3, CANX, CBLL1, CDC42, CDH1, CDH10, CDH11, CDH12, CDH13, CDH15, CDH17, CDH18, CDH2, CDH3, CDH4, CDH5, CDH6, CDH7, CDH8, CDH9, CTBP1, CTBP2, CTNNA1, CTNNB1, CTNND1, CTSB, CTSL, CTSS, DAD1, DDOST, DNTTIP1, DOCK1, EED, ELMO1, EPS15, EZH2, FARP2, FURIN, FYN, H2A-IX, H2AC32, H2AX, H2B-I, H2B-V, H2B-VII, H2B-VIII, H2BK1, H3-I, H3-IX, H4-I, HACE1, HDAC1, HDAC2, HIST1H2B5L, IL6, IL6R, IL6ST, JAK1, JAK2, JUP, KDM1A, KMT5A, LOC101750739, MDM2, MOGS, MPHOSPH8, MTBP, NECTIN1, NECTIN3, NFKB1, PCSK6, PCSK7, PIP5K1C, POMT1, POMT2, PSMA1, PSMA2, PSMA5, PSMA6, PSMA7, PSMB1, PSMB4, PSMC1, PSMC3, PSMC5, PSMC6, PSMD1, PSMD11, PSMD12, PSMD13, PSMD14, PSMD2, PSMD3, PSMD6, PSMD7, PSMD8, RAC1, RACK1, RBBP4, RCJMB04_2j13, RCJMB04_6b22, RCJMB04_6o16, RELA, RPN1, RPN2, RPS27A, RSFR, SEC11A, SEC11C, SIRT1, SMARCA4, SP1, SPCS1, SPCS3, SRC, STAT3, SUZ12, TIAM1, TLE1, TMEM258, TWIST1, TYK2, UBA52, VAV2, VCL, ZEB1, ZEB2, ZMYM2, cpsmb7